# DOCK3
Organism: Homo sapiens

Predicted complexes listed under this subunit:
1. DOCK3, HS3ST4 [hu.MAP3]
2. DOCK3, HS3ST2, HS3ST4 [hu.MAP3]